# Protein modification > phosphorylation > STE protein kinase superfamily > protein kinase (MAP3K-WNK)

Organism: Spirodela polyrhiza
Source: MapMan bin assignment (PLAZA 5.0)

Genes assigned to this bin (8):
Spipo4G0109100 Spipo3G0099200 Spipo2G0066800 Spipo13G0034400 Spipo7G0038500 Spipo3G0002800 Spipo16G0008800 Spipo2G0075500

Identifier: 18.4.2.4
Parent bin: Protein modification > phosphorylation > STE protein kinase superfamily
